Organism: Marchantia polymorpha
Source: MapMan bin assignment (PLAZA 5.0)

Genes assigned to this bin (1):
- Mapoly0066s0060

MapMan bin: Protein biosynthesis > ribosome biogenesis > small ribosomal subunit (SSU) > SSU processome > pre-40S ribosomal subunit nuclear assembly > UtpA module > assembly factor (SWA1)
Identifier: 17.1.3.2.1.2.3
Parent bin: Protein biosynthesis > ribosome biogenesis > small ribosomal subunit (SSU) > SSU processome > pre-40S ribosomal subunit nuclear assembly > UtpA module
